# Pp3c14_12390 targets

Organism: Physcomitrella patens
Source: PlantRegMap
Method: promoter scan with the factor's binding motif, no further support

Genes with the motif in their promoter (368):
Act7, Pp3c10_11740, Pp3c10_1580, Pp3c10_16370, Pp3c10_18260, Pp3c10_18290, Pp3c10_2370, Pp3c10_23710, Pp3c10_24320, Pp3c10_2950, Pp3c10_5340, Pp3c10_5570, Pp3c10_6238, Pp3c10_7451, Pp3c10_990, Pp3c11_10690, Pp3c11_11580, Pp3c11_12230, Pp3c11_12670, Pp3c11_2350, Pp3c11_4770, Pp3c11_5540, Pp3c11_5670, Pp3c11_6630, Pp3c11_9650,
Pp3c12_11350, Pp3c12_11360, Pp3c12_11680, Pp3c12_12290, Pp3c12_12950, Pp3c12_14870, Pp3c12_17460, Pp3c12_18800, Pp3c12_20740, Pp3c12_22120, Pp3c12_2540, Pp3c12_330, Pp3c12_3580, Pp3c12_5033, Pp3c12_5120, Pp3c12_6120, Pp3c12_7620, Pp3c13_11410, Pp3c13_11510, Pp3c13_1200, Pp3c13_12490, Pp3c13_13090, Pp3c13_15489, Pp3c13_18810, Pp3c13_19430,
Pp3c13_20290, Pp3c13_3860, Pp3c13_7010, Pp3c13_8030, Pp3c13_8600, Pp3c13_8990, Pp3c13_910, Pp3c14_13250, Pp3c14_22990, Pp3c14_4712, Pp3c14_4733, Pp3c14_4812, Pp3c14_9849, Pp3c15_11370, Pp3c15_2230, Pp3c15_22670, Pp3c15_22900, Pp3c15_23860, Pp3c15_24340, Pp3c15_3050, Pp3c15_3110, Pp3c15_4860, Pp3c15_6032, Pp3c16_12449, Pp3c16_13350,
Pp3c16_13990, Pp3c16_18079, Pp3c16_4900, Pp3c16_5230, Pp3c16_7409, Pp3c16_7970, Pp3c16_9549, Pp3c17_11870, Pp3c17_13261, Pp3c17_13877, Pp3c17_16220, Pp3c17_16620, Pp3c17_17000, Pp3c17_17400, Pp3c17_17659, Pp3c17_19310, Pp3c17_21430, Pp3c17_21880, Pp3c17_2240, Pp3c17_23200, Pp3c17_23340, Pp3c17_23350, Pp3c17_24090, Pp3c17_9030, Pp3c18_12500,
Pp3c18_13480, Pp3c18_14270, Pp3c18_16090, Pp3c18_18770, Pp3c18_19210, Pp3c18_21060, Pp3c18_21273, Pp3c18_21550, Pp3c18_2300, Pp3c18_2310, Pp3c18_3300, Pp3c18_4400, Pp3c18_4970, Pp3c18_6530, Pp3c18_7950, Pp3c18_9180, Pp3c19_10820, Pp3c19_10950, Pp3c19_10980, Pp3c19_13480, Pp3c19_16790, Pp3c19_3370, Pp3c19_3550, Pp3c19_4420, Pp3c19_4880,
Pp3c19_5230, Pp3c19_6120, Pp3c19_9720, Pp3c1_1300, Pp3c1_13370, Pp3c1_16870, Pp3c1_18920, Pp3c1_20250, Pp3c1_20670, Pp3c1_20770, Pp3c1_20930, Pp3c1_21510, Pp3c1_22851, Pp3c1_25280, Pp3c1_25660, Pp3c1_26280, Pp3c1_28150, Pp3c1_31630, Pp3c1_34920, Pp3c1_35760, Pp3c1_37220, Pp3c1_40030, Pp3c1_4400, Pp3c1_4750, Pp3c1_7170,
Pp3c1_8710, Pp3c20_11370, Pp3c20_14280, Pp3c20_15320, Pp3c20_1610, Pp3c20_16210, Pp3c20_16410, Pp3c20_1810, Pp3c20_22230, Pp3c20_22870, Pp3c20_23870, Pp3c20_3610, Pp3c20_5150, Pp3c20_5600, Pp3c20_5620, Pp3c20_5880, Pp3c20_6200, Pp3c20_6229, Pp3c20_6530, Pp3c21_11180, Pp3c21_12300, Pp3c21_16260, Pp3c21_17700, Pp3c21_200, Pp3c21_20610,
Pp3c21_21000, Pp3c21_3680, Pp3c21_550, Pp3c22_10630, Pp3c22_11600, Pp3c22_13240, Pp3c22_14790, Pp3c22_15060, Pp3c22_15780, Pp3c22_16380, Pp3c22_20660, Pp3c22_20970, Pp3c22_2320, Pp3c22_7958, Pp3c23_13140, Pp3c23_14250, Pp3c23_18160, Pp3c23_19990, Pp3c23_270, Pp3c23_3880, Pp3c23_6210, Pp3c24_11670, Pp3c24_11960, Pp3c24_12520, Pp3c24_13910,
Pp3c24_14100, Pp3c24_14610, Pp3c24_1490, Pp3c24_1500, Pp3c24_15210, Pp3c24_15220, Pp3c24_1550, Pp3c24_15780, Pp3c24_17740, Pp3c24_18810, Pp3c24_19680, Pp3c24_20200, Pp3c24_2030, Pp3c24_590, Pp3c24_6910, Pp3c24_8970, Pp3c25_2820, Pp3c25_60, Pp3c25_7050, Pp3c25_7740, Pp3c25_9320, Pp3c26_12570, Pp3c26_130, Pp3c26_15260, Pp3c26_7140,
Pp3c27_2580, Pp3c27_2910, Pp3c27_7370, Pp3c2_10310, Pp3c2_13370, Pp3c2_15060, Pp3c2_15070, Pp3c2_17270, Pp3c2_17540, Pp3c2_17920, Pp3c2_1810, Pp3c2_18600, Pp3c2_19150, Pp3c2_24900, Pp3c2_29390, Pp3c2_30200, Pp3c2_30459, Pp3c2_30950, Pp3c2_31120, Pp3c2_31610, Pp3c2_32120, Pp3c2_32750, Pp3c2_9050, Pp3c3_12310, Pp3c3_13470,
Pp3c3_16820, Pp3c3_17380, Pp3c3_18380, Pp3c3_1910, Pp3c3_21640, Pp3c3_23250, Pp3c3_26029, Pp3c3_26420, Pp3c3_28840, Pp3c3_32360, Pp3c3_32420, Pp3c3_33150, Pp3c3_35090, Pp3c3_3800, Pp3c3_4660, Pp3c3_4690, Pp3c3_5660, Pp3c3_6530, Pp3c3_6840, Pp3c3_6860, Pp3c3_9210, Pp3c4_12820, Pp3c4_15100, Pp3c4_17810, Pp3c4_17850,
Pp3c4_17856, Pp3c4_21050, Pp3c4_21320, Pp3c4_22960, Pp3c4_29350, Pp3c4_730, Pp3c4_7390, Pp3c4_8660, Pp3c5_10960, Pp3c5_11180, Pp3c5_11350, Pp3c5_14069, Pp3c5_1791, Pp3c5_19930, Pp3c5_220, Pp3c5_22111, Pp3c5_25930, Pp3c5_270, Pp3c5_5230, Pp3c5_6370, Pp3c5_770, Pp3c6_13758, Pp3c6_15830, Pp3c6_15940, Pp3c6_1600,
Pp3c6_17069, Pp3c6_18000, Pp3c6_19150, Pp3c6_21850, Pp3c6_24180, Pp3c6_26730, Pp3c6_2710, Pp3c6_28600, Pp3c6_29670, Pp3c6_5280, Pp3c6_6920, Pp3c6_7710, Pp3c6_8810, Pp3c6_9970, Pp3c7_10520, Pp3c7_12740, Pp3c7_12810, Pp3c7_13040, Pp3c7_14320, Pp3c7_16070, Pp3c7_18380, Pp3c7_18950, Pp3c7_20440, Pp3c7_21100, Pp3c7_21110,
Pp3c7_21890, Pp3c7_22020, Pp3c7_23020, Pp3c7_2321, Pp3c7_2330, Pp3c7_23820, Pp3c7_3140, Pp3c7_4850, Pp3c7_6810, Pp3c7_9160, Pp3c8_11670, Pp3c8_12210, Pp3c8_14770, Pp3c8_1567, Pp3c8_1580, Pp3c8_20150, Pp3c8_24280, Pp3c8_2690, Pp3c8_2710, Pp3c8_3230, Pp3c8_450, Pp3c8_4520, Pp3c8_8020, Pp3c8_8740, Pp3c9_11100,
Pp3c9_11320, Pp3c9_12500, Pp3c9_14870, Pp3c9_17650, Pp3c9_1890, Pp3c9_23060, Pp3c9_24960, Pp3c9_3000, Pp3c9_370, Pp3c9_4030, Pp3c9_4390, Pp3c9_5352, Pp3c9_610, Pp3c9_9860, Pp3s115_10, Pp3s32_380, Pp3s466_10, Pp3s70_70
